Myo-inositol degradation into acetyl-CoA in Clostridium pasteurianum DSM 525 = ATCC 6013

Class: Polyol metabolism. Proteins placed by automatic annotation (unreviewed entries).

Sub-pathway: acetyl-CoA from myo-inositol
Step 2 of 7: myo-inosose-2 dehydratase (EC 4.2.1.44). Genes: iolE (CLPA_c10960, A0A0H3J051)
  scyllo-inosose = 3D-3,5/4-trihydroxycyclohexane-1,2-dione + H2O [RHEA:14065]
Step 3 of 7: 3D-(3,5/4)-trihydroxycyclohexane-1,2-dione acylhydrolase (decyclizing) (EC 3.7.1.22). Genes: iolD (CLPA_c10940, A0A0H3J1E1)
  3D-3,5/4-trihydroxycyclohexane-1,2-dione + H2O = 5-deoxy-D-glucuronate + H(+) [RHEA:25836]
Step 5 of 7: 5-dehydro-2-deoxygluconokinase (EC 2.7.1.92). Genes: iolC (CLPA_c10920, A0A0H3J320)
  5-dehydro-2-deoxy-D-gluconate + ATP = 6-phospho-5-dehydro-2-deoxy-D-gluconate + ADP + H(+) [RHEA:13497]
